7,8-dihydroneopterin triphosphate biosynthesis in Tianweitania sediminis

Class: Cofactor biosynthesis. Proteins placed by automatic annotation (unreviewed entries).

Sub-pathway: 7,8-dihydroneopterin triphosphate from GTP
Step 1 of 1: GTP cyclohydrolase I (EC 3.5.4.16). Genes: folE (J5Y06_14440, A0A8J7RPW9)
  GTP + H2O = 7,8-dihydroneopterin 3'-triphosphate + formate + H(+) [RHEA:17473]
